# Glycerophospholipid metabolism - Fervidobacterium gondwanense
KEGG pathway fgw00564
Organism: Fervidobacterium gondwanense (Prokaryotes > Bacteria > Thermotogota > Fervidobacterium)
Projected from a reference pathway through KEGG orthologs, so not all of it need apply to this organism.
Only part of this genome's gene assignments is listed here.
Class: Metabolism > Lipid metabolism

[Reactions]
- CDP-diacylglycerol => Phosphatidylglycerophosphate. CDP-diacylglycerol + sn-Glycerol 3-phosphate <=> CMP + Phosphatidylglycerophosphate (R01801, EC 2.7.8.5). Catalysed by CDP-diacylglycerol---glycerol-3-phosphate 3-phosphatidyltransferase: pgsA (QO060_06775).
